Cytoskeleton organisation > plastid movement > actin filament-bundling factor (THRUMIN)
Tripterygium wilfordii, MapMan bin assignment (PLAZA 5.0)

Identifier: 20.5.3
Parent bin: Cytoskeleton organisation > plastid movement

Genes assigned to this bin (1):
- TWI81G1054
